Organism: Populus trichocarpa
Source: PlantGSEA

Genes (2):
Potri.017G055600, Potri.001G315600

Set: KEGG_UBIQUITIN_CARBOXYL-TERMINAL_HYDROLASE_16/45
ubiquitin carboxyl-terminal hydrolase 16/45
